Organism: Chiloscyllium punctatum. Proteins placed by automatic annotation (unreviewed entries).

Member: succinate-semialdehyde dehydrogenase (NAD(+)) (EC 1.2.1.24); succinate-semialdehyde dehydrogenase [NAD(P)(+)] (EC 1.2.1.16). Genes: chiPu_0007398 (A0A401SF33)
  succinate semialdehyde + NAD(+) + H2O = succinate + NADH + 2 H(+) [RHEA:13217]

Pathway: 4-aminobutanoate degradation (amino-acid degradation) in Chiloscyllium punctatum.
